# A0A8I6A306
Organism: Rattus norvegicus (translated from human by orthology)
Modification: deacylation

Substrates and sites (the sources may list a subunit or partner of the modifying enzyme):
Tp53: Lys384 [HPRD; PMID 11672523]